Organism: Micromonospora wenchangensis. Proteins placed by automatic annotation (unreviewed entries).

Sub-pathway: 7,8-diaminononanoate from 8-amino-7-oxononanoate (SAM route)
Step 1 of 1: adenosylmethionine--8-amino-7-oxononanoate transaminase (EC 2.6.1.62). Genes: bioA (B5D80_18945, A0A246RJF3)
  (8S)-8-amino-7-oxononanoate + S-adenosyl-L-methionine = S-adenosyl-4-methylsulfanyl-2-oxobutanoate + (7R,8S)-7,8-diammoniononanoate [RHEA:16861]

Sub-pathway: biotin from 7,8-diaminononanoate
Step 1 of 2: dethiobiotin synthase (EC 6.3.3.3). Genes: bioD (B5D80_27815, A0A246RES1)
  (7R,8S)-7,8-diammoniononanoate + CO2 + ATP = (4R,5S)-dethiobiotin + ADP + phosphate + 3 H(+) [RHEA:15805]
Step 2 of 2: biotin synthase (EC 2.8.1.6). Genes: bioB (B5D80_20070, A0A246RIK3)
  (4R,5S)-dethiobiotin + (sulfur carrier)-SH + 2 reduced [2Fe-2S]-[ferredoxin] + 2 S-adenosyl-L-methionine = (sulfur carrier)-H + biotin + 2 5'-deoxyadenosine + 2 L-methionine + 2 oxidized [2Fe-2S]-[ferredoxin] [RHEA:22060]

Pathway: biotin biosynthesis (cofactor biosynthesis) in Micromonospora wenchangensis.
